Peroxisome - Streptomyces griseoincarnatus
KEGG pathway sgro04146
Organism: Streptomyces griseoincarnatus (Prokaryotes > Bacteria > Actinomycetota > Streptomyces)
Projected from a reference pathway through KEGG orthologs, so not all of it need apply to this organism.
Class: Cellular Processes > Transport and catabolism

## Genes
* UBV09_29585: CaiB/BaiF CoA-transferase family protein [K01796; EC 5.1.99.4]
* UBV09_02775: AMP-dependent synthetase/ligase [K01897; EC 6.2.1.3]
* UBV09_08980: AMP-dependent synthetase/ligase [K01897; EC 6.2.1.3]
* UBV09_11045: AMP-dependent synthetase/ligase [K01897; EC 6.2.1.3]
* UBV09_19400: AMP-dependent synthetase/ligase [K01897; EC 6.2.1.3]
* UBV09_28695: AMP-dependent synthetase/ligase [K01897; EC 6.2.1.3]
* UBV09_32210: AMP-dependent synthetase/ligase [K01897; EC 6.2.1.3]
* nudC (UBV09_22445): (GenBank) NAD(+) diphosphatase [K03426; EC 3.6.1.22]
* UBV09_02245: FAD-binding oxidoreductase [K00803; EC 2.5.1.26]
* UBV09_29625: FAD-dependent oxidoreductase [K00273; EC 1.4.3.3]
* UBV09_30110: NADP-dependent isocitrate dehydrogenase [K00031; EC 1.1.1.42]
* UBV09_12145: hydroxymethylglutaryl-CoA lyase [K01640; EC 4.1.3.4]
* UBV09_02630: catalase [K03781; EC 1.11.1.6]
* UBV09_22570: catalase [K03781; EC 1.11.1.6]
* UBV09_32025: catalase [K03781; EC 1.11.1.6]
* UBV09_30370: superoxide dismutase [K04564; EC 1.15.1.1]
* UBV09_00460
